Pathway: Citrate cycle (TCA cycle) - Rubrivivax benzoatilyticus
KEGG pathway rbn00020
Organism: Rubrivivax benzoatilyticus (Prokaryotes > Bacteria > Betaproteobacteria > Rubrivivax)
The steps and any description are KEGG's general ones. This genome's genes are matched to them by orthology.
Class: Metabolism > Carbohydrate metabolism

The citrate cycle (TCA cycle, Krebs cycle) is an important aerobic pathway for the final steps of the oxidation of carbohydrates and fatty acids. The cycle starts with acetyl-CoA, the activated form of acetate, derived from glycolysis and pyruvate oxidation for carbohydrates and from beta oxidation of fatty acids. The two-carbon acetyl group in acetyl-CoA is transferred to the four-carbon compound of oxaloacetate to form the six-carbon compound of citrate. In a series of reactions two carbons in citrate are oxidized to CO2 and the reaction pathway supplies NADH for use in the oxidative phosphorylation and other metabolic processes. The pathway also supplies important precursor metabolites including 2-oxoglutarate. At the end of the cycle the remaining four-carbon part is transformed back to oxaloacetate. According to the genome sequence data, many organisms seem to lack genes for the full cycle, but contain genes for specific segments.

Citrate cycle (TCA cycle, Krebs cycle) (module M00009, complete in this genome)
1. Acetyl-CoA + Oxaloacetate <=> Citrate. Citrate + CoA <=> Acetyl-CoA + H2O + Oxaloacetate (R00351, EC 2.3.3.1). Catalysed by citrate synthase: gltA (RBXJA2T_09894).
2. Citrate <=> Isocitrate. Citrate <=> cis-Aconitate + H2O (R01325, EC 4.2.1.3). Catalysed by aconitate hydratase 2 / 2-methylisocitrate dehydratase: RBXJA2T_09939; aconitate hydratase A / 2-methylisocitrate dehydratase: RBXJA2T_01525. Then: Isocitrate <=> cis-Aconitate + H2O (R01900, EC 4.2.1.3). Catalysed by aconitate hydratase 2 / 2-methylisocitrate dehydratase: RBXJA2T_09939; aconitate hydratase A / 2-methylisocitrate dehydratase: RBXJA2T_01525. Alternatively: Citrate <=> Isocitrate (R01324, EC 4.2.1.3). Catalysed by aconitate hydratase 2 / 2-methylisocitrate dehydratase: RBXJA2T_09939; aconitate hydratase A / 2-methylisocitrate dehydratase: RBXJA2T_01525.
3. Isocitrate => 2-Oxoglutarate. Isocitrate + NADP+ <=> Oxalosuccinate + NADPH + H+ (R01899, EC 1.1.1.42). Catalysed by isocitrate dehydrogenase: RBXJA2T_10419. Then: Oxalosuccinate <=> 2-Oxoglutarate + CO2 (R00268, EC 1.1.1.42). Catalysed by isocitrate dehydrogenase: RBXJA2T_10419. Alternatively: Isocitrate + NADP+ <=> 2-Oxoglutarate + CO2 + NADPH + H+ (R00267, EC 1.1.1.42). Catalysed by isocitrate dehydrogenase: RBXJA2T_10419.
4. 2-Oxoglutarate + Enzyme N6-(lipoyl)lysine => [Dihydrolipoyllysine-residue succinyltransferase] S-succinyldihydrolipoyllysine. 2-Oxoglutarate + Thiamin diphosphate <=> 3-Carboxy-1-hydroxypropyl-ThPP + CO2 (R00621, EC 1.2.4.2). Catalysed by 2-oxoglutarate dehydrogenase E1 component: sucA (RBXJA2T_19061). Then: 3-Carboxy-1-hydroxypropyl-ThPP + Enzyme N6-(lipoyl)lysine <=> [Dihydrolipoyllysine-residue succinyltransferase] S-succinyldihydrolipoyllysine + Thiamin diphosphate (R03316, EC 1.2.4.2). Catalysed by 2-oxoglutarate dehydrogenase E1 component: sucA. Alternatively: 2-Oxoglutarate + Enzyme N6-(lipoyl)lysine <=> [Dihydrolipoyllysine-residue succinyltransferase] S-succinyldihydrolipoyllysine + CO2 (R01700, EC 1.2.4.2). Catalysed by 2-oxoglutarate dehydrogenase E1 component: sucA.
5. [Dihydrolipoyllysine-residue succinyltransferase] S-succinyldihydrolipoyllysine <=> Succinyl-CoA + Enzyme N6-(dihydrolipoyl)lysine. Succinyl-CoA + Enzyme N6-(dihydrolipoyl)lysine <=> CoA + [Dihydrolipoyllysine-residue succinyltransferase] S-succinyldihydrolipoyllysine (R02570, EC 2.3.1.61). Catalysed by 2-oxoglutarate dehydrogenase E2 component (dihydrolipoamide succinyltransferase): RBXJA2T_08003.
6. Enzyme N6-(dihydrolipoyl)lysine <=> Enzyme N6-(lipoyl)lysine. Enzyme N6-(dihydrolipoyl)lysine + NAD+ <=> Enzyme N6-(lipoyl)lysine + NADH + H+ (R07618, EC 1.8.1.4). Catalysed by dihydrolipoyl dehydrogenase: RBXJA2T_08013, RBXJA2T_08200.
7. Succinyl-CoA <=> Succinate. ATP + Succinate + CoA <=> ADP + Orthophosphate + Succinyl-CoA (R00405, EC 6.2.1.5). Catalysed by succinyl-CoA synthetase alpha subunit: RBXJA2T_09884, RBXJA2T_13514; succinyl-CoA synthetase beta subunit: sucC (RBXJA2T_09879), sucC (RBXJA2T_13519). Alternatively: Succinyl-CoA + Acetate <=> Acetyl-CoA + Succinate (R10343, EC 2.8.3.18). Catalysed by succinyl-CoA:acetate CoA-transferase: RBXJA2T_10099.
8. Succinate <=> Fumarate. Quinone + Succinate <=> Hydroquinone + Fumarate (R02164, EC 1.3.5.1). Catalysed by succinate dehydrogenase flavoprotein subunit: RBXJA2T_09909; succinate dehydrogenase iron-sulfur subunit: RBXJA2T_09904; succinate dehydrogenase cytochrome b subunit: RBXJA2T_09919; succinate dehydrogenase membrane anchor subunit: RBXJA2T_09914; succinate dehydrogenase flavoprotein subunit: RBXJA2T_17047; succinate dehydrogenase iron-sulfur subunit: RBXJA2T_17052; succinate dehydrogenase subunit C: RBXJA2T_17057; succinate dehydrogenase subunit D: RBXJA2T_17062.
9. Fumarate <=> (S)-Malate. (S)-Malate <=> Fumarate + H2O (R01082, EC 4.2.1.2). Catalysed by fumarate hydratase, class I: RBXJA2T_05893.
10. (S)-Malate <=> Oxaloacetate. (S)-Malate + NAD+ <=> Oxaloacetate + NADH + H+ (R00342, EC 1.1.1.37). Catalysed by malate dehydrogenase: RBXJA2T_09929.

Pyruvate oxidation, pyruvate => acetyl-CoA (module M00307, complete in this genome)
1. Pyruvate + Thiamin diphosphate => 2-(alpha-Hydroxyethyl)thiamine diphosphate. Pyruvate + Thiamin diphosphate <=> 2-(alpha-Hydroxyethyl)thiamine diphosphate + CO2 (R00014, EC 1.2.4.1). Catalysed by pyruvate dehydrogenase E1 component: aceE (RBXJA2T_04798), RBXJA2T_11241.
2. 2-(alpha-Hydroxyethyl)thiamine diphosphate + Enzyme N6-(lipoyl)lysine <=> [Dihydrolipoyllysine-residue acetyltransferase] S-acetyldihydrolipoyllysine + Thiamin diphosphate (R03270, EC 1.2.4.1). Catalysed by pyruvate dehydrogenase E1 component: aceE, RBXJA2T_11241.
3. [Dihydrolipoyllysine-residue acetyltransferase] S-acetyldihydrolipoyllysine <=> Acetyl-CoA + Enzyme N6-(dihydrolipoyl)lysine. Acetyl-CoA + Enzyme N6-(dihydrolipoyl)lysine <=> CoA + [Dihydrolipoyllysine-residue acetyltransferase] S-acetyldihydrolipoyllysine (R02569, EC 2.3.1.12). Catalysed by pyruvate dehydrogenase E2 component (dihydrolipoyllysine-residue acetyltransferase): RBXJA2T_08195.
  Alternative to steps 1-3: Pyruvate => Acetyl-CoA. Pyruvate + CoA + NAD+ <=> Acetyl-CoA + CO2 + NADH + H+ (R00209, EC 1.2.1.104). Catalysed by pyruvate dehydrogenase E1 component: aceE, RBXJA2T_11241; dihydrolipoyl dehydrogenase: RBXJA2T_08013, RBXJA2T_08200; pyruvate dehydrogenase E2 component (dihydrolipoyllysine-residue acetyltransferase): RBXJA2T_08195. Alternatively: 2 Reduced ferredoxin + Acetyl-CoA + CO2 + 2 H+ <=> 2 Oxidized ferredoxin + Pyruvate + CoA (R01196, EC 1.2.7.1). Catalysed by pyruvate ferredoxin oxidoreductase alpha subunit: RBXJA2T_19416; pyruvate ferredoxin oxidoreductase beta subunit: RBXJA2T_19421; pyruvate ferredoxin oxidoreductase gamma subunit: RBXJA2T_19411; pyruvate-ferredoxin/flavodoxin oxidoreductase: RBXJA2T_04953. Alternatively: Pyruvate + CoA + Oxidized flavodoxin <=> Acetyl-CoA + CO2 + Reduced flavodoxin (R10866, EC 1.2.8.1). Catalysed by pyruvate-ferredoxin/flavodoxin oxidoreductase: RBXJA2T_04953.
4. Enzyme N6-(dihydrolipoyl)lysine <=> Enzyme N6-(lipoyl)lysine. Reaction R07618 (RBXJA2T_08013, RBXJA2T_08200), as in step 6 of module M00009.

Further reactions
  Oxaloacetate => Phosphoenolpyruvate. GTP + Oxaloacetate <=> GDP + Phosphoenolpyruvate + CO2 (R00431, EC 4.1.1.32). Catalysed by phosphoenolpyruvate carboxykinase (GTP): RBXJA2T_05268.
  Oxaloacetate => Phosphoenolpyruvate. ITP + Oxaloacetate <=> IDP + Phosphoenolpyruvate + CO2 (R00726, EC 4.1.1.32). Catalysed by phosphoenolpyruvate carboxykinase (GTP): RBXJA2T_05268.
  Pyruvate => Oxaloacetate. ATP + Pyruvate + HCO3- <=> ADP + Orthophosphate + Oxaloacetate (R00344, EC 6.4.1.1). Catalysed by pyruvate carboxylase: RBXJA2T_17067.

Compounds on the reference map, across all species
Pyruvate; Acetyl-CoA; 2-Oxoglutarate; Oxaloacetate; Succinate; Thiamin diphosphate; Phosphoenolpyruvate; Succinyl-CoA; Fumarate; (S)-Malate; Citrate; Isocitrate; cis-Aconitate; 2-(alpha-Hydroxyethyl)thiamine diphosphate; Oxalosuccinate; 3-Carboxy-1-hydroxypropyl-ThPP; Enzyme N6-(lipoyl)lysine; Enzyme N6-(dihydrolipoyl)lysine; [Dihydrolipoyllysine-residue succinyltransferase] S-succinyldihydrolipoyllysine; [Dihydrolipoyllysine-residue acetyltransferase] S-acetyldihydrolipoyllysine

Modules complete in this genome
  Citrate cycle, first carbon oxidation, oxaloacetate => 2-oxoglutarate (M00010)
  Citrate cycle, second carbon oxidation, 2-oxoglutarate => oxaloacetate (M00011)
  Gluconeogenesis, oxaloacetate => fructose-6P (M00003)
  Citrate cycle (TCA cycle, Krebs cycle) (M00009)
  Pyruvate oxidation, pyruvate => acetyl-CoA (M00307)

Related pathways
  Glycolysis / Gluconeogenesis; Ascorbate and aldarate metabolism; Fatty acid biosynthesis; Fatty acid degradation; Oxidative phosphorylation; Arginine biosynthesis; Alanine, aspartate and glutamate metabolism; Valine, leucine and isoleucine degradation; Tyrosine metabolism; D-Amino acid metabolism; Glyoxylate and dicarboxylate metabolism
